Organism: Eucalyptus grandis
Source: MapMan bin assignment (PLAZA 5.0)

Genes assigned to this bin (1):
- LOC104426565 (protein CHROMATIN REMODELING 8)

MapMan bin: DNA damage response > nucleotide excision repair (NER) > transcription-coupled nucleotide excision repair (TC-NER) > DNA repair protein (CSB/ERCC6)
Identifier: 14.6.2.2
Parent bin: DNA damage response > nucleotide excision repair (NER) > transcription-coupled nucleotide excision repair (TC-NER)
